Reactions with no subsystem in Bavariicoccus seileri DSM 19936
Subsystem of EMBL GEMs Bavariicoccus seileri DSM 19936, a genome-scale metabolic model of Bavariicoccus seileri DSM 19936. It holds 12 reactions and 10 genes.

reaction | equation | compartment | EC | gene rule | PMID
GTHPe_1: Glutathione peroxidase | Oxidized glutathione + 2 H2O <=> 2 Reduced glutathione + Hydrogen peroxide | extracellular space | - | WP_022796928.1 | -
HMGCOASi: Hydroxymethylglutaryl CoA synthase (ir) | Acetoacetyl-CoA + Acetyl-CoA + H2O => Coenzyme A + H+ + Hydroxymethylglutaryl CoA | cytosol | 2.3.3.10 | WP_026501517.1 | -
HMGCOARi: Hydroxymethylglutaryl CoA reductase (ir) | 2 H+ + 2 Nicotinamide adenine dinucleotide phosphate - reduced + Hydroxymethylglutaryl CoA => Coenzyme A + 2 Nicotinamide adenine dinucleotide phosphate + R Mevalonate | cytosol | 1.1.1.34 | WP_022796672.1 | -
ICH: IMP cyclohydrolase | 5-Formamido-1-(5-phospho-D-ribosyl)imidazole-4-carboxamide => H2O + IMP | cytosol | 3.5.4.10 | WP_022795733.1 | -
KDOCT | CTP + 3-Deoxy-D-manno-2-octulosonate => CMP-3-deoxy-D-manno-octulosonate + Diphosphate | cytosol | 2.7.7.38 | - | -
MMSAD1_1: Methylmalonate semialdehyde dehydrogenase | Coenzyme A + Nicotinamide adenine dinucleotide + 2R 2 Methyl 3 oxopropanoate => CO2 + Nicotinamide adenine dinucleotide - reduced + Propanoyl-CoA | cytosol | - | WP_022796130.1 | -
NCTPPRT: Nicotinate phosphoribosyltransferase | Nicotinate D-ribonucleotide + Diphosphate <=> H+ + Nicotinate + 5-Phospho-alpha-D-ribose 1-diphosphate | cytosol | - | WP_022796706.1 | -
PGM_1: Phosphoglycerate mutase | 3-Phospho-D-glycerate <=> D-Glycerate 2-phosphate | cytosol | 5.4.2.12 | WP_022796999.1 or WP_022797007.1 | -
SCYSSL_1: SCYSSL | 2 Reduced glutathione + S-Sulfo-L-cysteine <=> L-Cysteine + Oxidized glutathione + H+ + Sulfite | cytosol | - | - | -
SHSL1_1: O succinylhomoserine lyase  L cysteine | L-Cysteine + O-Succinyl-L-homoserine => H+ + Succinate + L Cystathionine | cytosol | - | WP_022797193.1 | -
CYSTL_1: Cystathionine b lyase | H2O + L Cystathionine => L-Homocysteine + Ammonium + Pyruvate | cytosol | - | WP_022797192.1 | -
Growth: Biomass reaction | 0.000215957 10-Formyltetrahydrofolate + 0.497466 L-Alanine + 0.000215957 S-Adenosyl-L-methionine + 0.286451 L-Arginine + 0.233442 L-Asparagine + 0.233442 L-Aspartate + 52.4155 ATP + 0.00504062 Calcium + 0.00504062 Chloride + 0.000557809 Coenzyme A + 9.68419e-05 Co2+ + 0.129292 CTP + 0.000686609 Cu2+ + 0.0886878 L-Cysteine + 0.0253397 DATP + 0.0261638 DCTP + 0.0261638 DGTP + 0.0253397 DTTP + 0.000215957 Flavin adenine dinucleotide oxidized + 0.00650293 Fe2+ + 0.00756142 Fe3+ + 0.254849 L-Glutamine + 0.254849 L-Glutamate + 0.59329 Glycine + 0.208303 GTP + 47.0666 H2O + 0.0917461 L-Histidine + 0.281354 L-Isoleucine + 0.189029 Potassium + 0.436303 L-Leucine + 0.332324 L-Lysine + 0.148832 L-Methionine + 0.00840103 Magnesium + 0.000215957 5,10-Methylenetetrahydrofolate + 0.000669178 Mn2+ + 9.68419e-05 Menaquinol 8 + 0.00177318 Nicotinamide adenine dinucleotide + 0.000432883 Nicotinamide adenine dinucleotide phosphate + 0.179414 L-Phenylalanine + 0.214074 L-Proline + 0.000215957 Pyridoxal 5'-phosphate + 0.000215957 Riboflavin + 0.208977 L-Serine + 0.004201 Sulfate + 0.000215957 5,6,7,8-Tetrahydrofolate + 0.000215957 Thiamine diphosphate + 0.245675 L-Threonine + 0.0550478 L-Tryptophan + 0.133541 L-Tyrosine + 0.0968419 Undecaprenyl-diphospho-N-acetylmuramoyl-(N-acetylglucosamine)-L-ala-D-glu-meso-2,6-diaminopimeloyl-D-ala-D-ala + 0.139553 UTP + 0.409798 L-Valine + 0.000330231 Zinc => 52.2462 ADP + 52.2462 H+ + 52.242 Phosphate + 0.749462 Diphosphate | cytosol | - | - | -